1-deoxy-D-xylulose 5-phosphate biosynthesis in Lachnospira eligens ATCC 27750

Class: Metabolic intermediate biosynthesis. Proteins placed by automatic annotation (unreviewed entries).

Sub-pathway: 1-deoxy-D-xylulose 5-phosphate from D-glyceraldehyde 3-phosphate and pyruvate
Step 1 of 1: 1-deoxy-D-xylulose-5-phosphate synthase (EC 2.2.1.7). Genes: dxs (EUBELI_01084, C4Z0H1)
  D-glyceraldehyde 3-phosphate + pyruvate + H(+) = 1-deoxy-D-xylulose 5-phosphate + CO2 [RHEA:12605]

Not placed at a step:
Other members. Genes: EUBELI_00536 (C4Z465)
